L-phenylalanine degradation in Melopsittacus undulatus

Class: Amino-acid degradation. Proteins placed by automatic annotation (unreviewed entries).

Sub-pathway: acetoacetate and fumarate from L-phenylalanine
Step 1 of 6: phenylalanine 4-monooxygenase (EC 1.14.16.1). Genes: LOC101870669 (A0A8C6IY69)
  (6R)-L-erythro-5,6,7,8-tetrahydrobiopterin + L-phenylalanine + O2 = (4aS,6R)-4a-hydroxy-L-erythro-5,6,7,8-tetrahydrobiopterin + L-tyrosine [RHEA:20273]
Step 2 of 6: tyrosine transaminase (EC 2.6.1.5); aromatic-amino-acid transaminase (EC 2.6.1.57). Genes: LOC101867741 (A0A8C6JUS2)
  L-tyrosine + 2-oxoglutarate = 3-(4-hydroxyphenyl)pyruvate + L-glutamate [RHEA:15093]
Step 5 of 6: maleylacetoacetate isomerase (EC 5.2.1.2); glutathione transferase (EC 2.5.1.18). Genes: LOC101871067 (A0A8C6JDJ3)
  4-maleylacetoacetate = 4-fumarylacetoacetate [RHEA:14817]
  RX + glutathione = an S-substituted glutathione + a halide anion + H(+) [RHEA:16437]
Step 6 of 6: fumarylacetoacetase (EC 3.7.1.2). Genes: LOC101877282 (A0A8C6IW96)
  4-fumarylacetoacetate + H2O = acetoacetate + fumarate + H(+) [RHEA:10244]

Not placed at a step:
Other members. Genes: LOC101881067 (A0A8C6IXG7)
